A KEGG organism pathway
Organism: Achromobacter xylosoxidans A8 (Prokaryotes > Bacteria > Betaproteobacteria > Achromobacter)
The steps and any description are KEGG's general ones. This genome's genes are matched to them by orthology.

[Interactions and regulation (reference wiring, genes placed by orthology)]
- ptsP activates ptsH by phosphorylation.
- ptsH activates AXYL_02265 [manXa] by phosphorylation.
- AXYL_02265 [manXa] is linked to D-Mannose 6-phosphate (relation type not given).
- D-Mannose is linked to AXYL_02265 [manXa] (relation type not given).
- Nitrogen is linked to ptsN (relation type not given).

[Genes]
- ptsP (AXYL_02267): phosphoenolpyruvate-protein phosphotransferase [K08483; EC 2.7.3.9]
- ptsH (AXYL_02266): phosphocarrier protein HPr [K02784]
- AXYL_02265: PTS system fructose IIA component family protein [K02793; EC 2.7.1.191]
- ptsN (AXYL_06143): phosphoenolpyruvate-dependent sugar phosphotransferase system, EIIA 2 component [K02806; EC 2.7.1.-]

The pathway described above: Phosphotransferase system (PTS) - Achromobacter xylosoxidans A8
KEGG pathway axy02060
Class: Environmental Information Processing > Membrane transport
